Pathway: Cutin, suberine and wax biosynthesis - Volvox carteri f. nagariensis
KEGG pathway vcn00073
Organism: Volvox carteri f. nagariensis (Eukaryotes > Plants > Green algae > Chlorophyceae)
Derived from the reference map by orthology, which does not show that the pathway is active here.
Class: Metabolism > Lipid metabolism

## Reactions
18-Hydroxyoleate => 9,10-Epoxy-18-hydroxystearate. 18-Hydroxyoleate + Lipid hydroperoxide <=> 9,10-Epoxy-18-hydroxystearate + Alcohol (R09463, EC 1.11.2.3). Catalysed by peroxygenase: VOLCADRAFT_55614, VOLCADRAFT_69295.
(9Z)-Octadecenoic acid => 9,10-Epoxystearate. (9Z)-Octadecenoic acid + Lipid hydroperoxide <=> 9,10-Epoxystearate + Alcohol (R09462, EC 1.11.2.3). Catalysed by peroxygenase: VOLCADRAFT_55614, VOLCADRAFT_69295.
Long-chain acyl-CoA <=> Wax ester (R09474, EC 2.3.1.20). Catalysed by diacylglycerol/phytol O-acyltransferase: VOLCADRAFT_104015, VOLCADRAFT_107348.
